Organism: Vanilla planifolia
Source: MapMan bin assignment (PLAZA 5.0)

Genes assigned to this bin (1):
- HPP92_007247

MapMan bin: Carbohydrate metabolism > nucleotide sugar biosynthesis > nucleotide rhamnose biosynthesis > dTDP-rhamnose synthase (NRS-ER)
Identifier: 3.13.6.2
Parent bin: Carbohydrate metabolism > nucleotide sugar biosynthesis > nucleotide rhamnose biosynthesis
